Organism: Puniceicoccus vermicola. Proteins placed by automatic annotation (unreviewed entries).

Sub-pathway: alpha-ribazole from 5,6-dimethylbenzimidazole
Step 1 of 2: nicotinate-nucleotide--dimethylbenzimidazole phosphoribosyltransferase (EC 2.4.2.21). Genes: cobT (H5P30_13955, A0A7X1E5C2)
  5,6-dimethylbenzimidazole + nicotinate beta-D-ribonucleotide = alpha-ribazole 5'-phosphate + nicotinate + H(+) [RHEA:11196]

Pathway: alpha-ribazole biosynthesis (nucleoside biosynthesis) in Puniceicoccus vermicola.
